L-arginine biosynthesis in Neotoma lepida

Class: Amino-acid biosynthesis. Proteins placed by automatic annotation (unreviewed entries).

Sub-pathway: L-arginine from L-ornithine and carbamoyl phosphate
Step 2 of 3: argininosuccinate synthase (EC 6.3.4.5). Genes: A6R68_02202 (A0A1A6GVC7)
  L-citrulline + L-aspartate + ATP = 2-(N(omega)-L-arginino)succinate + AMP + diphosphate + H(+) [RHEA:10932]
Step 3 of 3: argininosuccinate lyase (EC 4.3.2.1). Genes: A6R68_15413 (A0A1A6H865)
  2-(N(omega)-L-arginino)succinate = fumarate + L-arginine [RHEA:24020]

Not placed at a step:
Other members. Genes: A6R68_02170 (A0A1A6GUE3)
